Organism: Intrasporangium calvum DSM 43043. Proteins placed by automatic annotation (unreviewed entries).

Sub-pathway: N-formimidoyl-L-glutamate from L-histidine
Step 1 of 3: histidine ammonia-lyase (EC 4.3.1.3). Genes: Intca_3340 (E6SEE6)
  L-histidine = trans-urocanate + NH4(+) [RHEA:21232]
Step 2 of 3: urocanate hydratase (EC 4.2.1.49). Genes: hutU (Intca_3339, E6SEE5)
  4-imidazolone-5-propanoate = trans-urocanate + H2O [RHEA:13101]
Step 3 of 3: imidazolonepropionase (EC 3.5.2.7). Genes: Intca_3334 (E6SEE0)
  4-imidazolone-5-propanoate + H2O = N-formimidoyl-L-glutamate [RHEA:23660]

Pathway: L-histidine degradation into L-glutamate (amino-acid degradation) in Intrasporangium calvum DSM 43043.
